UDP-N-acetyl-alpha-D-glucosamine biosynthesis in Bradyrhizobium stylosanthis

Class: Nucleotide-sugar biosynthesis. Proteins placed by automatic annotation (unreviewed entries).

Sub-pathway: UDP-N-acetyl-alpha-D-glucosamine from N-acetyl-alpha-D-glucosamine 1-phosphate
Step 1 of 1: UDP-N-acetylglucosamine diphosphorylase (EC 2.7.7.23); glucosamine-1-phosphate N-acetyltransferase (EC 2.3.1.157). Genes: glmU (FBZ96_1021252, A0A560E5W0)
  N-acetyl-alpha-D-glucosamine 1-phosphate + UTP + H(+) = UDP-N-acetyl-alpha-D-glucosamine + diphosphate [RHEA:13509]
  alpha-D-glucosamine 1-phosphate + acetyl-CoA = N-acetyl-alpha-D-glucosamine 1-phosphate + CoA + H(+) [RHEA:13725]
